# Protein modification > phosphorylation > protein kinase (TLK)

Organism: Eragrostis curvula
Source: MapMan bin assignment (PLAZA 5.0)

Genes assigned to this bin (1):
- EJB05_04469

Identifier: 18.4.20
Parent bin: Protein modification > phosphorylation
